Lysosome - Enterobacter roggenkampii DSM 16690
KEGG pathway ern04142
Organism: Enterobacter roggenkampii DSM 16690 (Prokaryotes > Bacteria > Enterobacteria > Enterobacter)
Genes are placed on KEGG's reference pathway by orthology. The organism may not use every step.
Class: Cellular Processes > Transport and catabolism

## Genes
BFV67_02425: beta-N-acetylhexosaminidase [K12373; EC 3.2.1.52]
BFV67_10975: glycoside hydrolase [K01192; EC 3.2.1.25]
